Riboflavin biosynthesis in Paracoccus solventivorans

Class: Cofactor biosynthesis. Proteins placed by automatic annotation (unreviewed entries).

Sub-pathway: 2-hydroxy-3-oxobutyl phosphate from D-ribulose 5-phosphate
Step 1 of 1: 3,4-dihydroxy-2-butanone-4-phosphate synthase (EC 4.1.99.12). Genes: ribB (SAMN05444389_103277, A0A1M7FWY4)
  D-ribulose 5-phosphate = (2S)-2-hydroxy-3-oxobutyl phosphate + formate + H(+) [RHEA:18457]

Sub-pathway: 5-amino-6-(D-ribitylamino)uracil from GTP
Step 1 of 4: GTP cyclohydrolase II (EC 3.5.4.25). Genes: ribA (SAMN05444389_10781, A0A1M7HYU3)
  GTP + 4 H2O = 2,5-diamino-6-hydroxy-4-(5-phosphoribosylamino)-pyrimidine + formate + 2 phosphate + 3 H(+) [RHEA:23704]
Step 2 of 4: diaminohydroxyphosphoribosylaminopyrimidine deaminase (EC 3.5.4.26); 5-amino-6-(5-phosphoribosylamino)uracil reductase (EC 1.1.1.193). Genes: SAMN05444389_103272 (A0A1M7FVN9)
  2,5-diamino-6-hydroxy-4-(5-phosphoribosylamino)-pyrimidine + H2O + H(+) = 5-amino-6-(5-phospho-D-ribosylamino)uracil + NH4(+) [RHEA:21868]
  5-amino-6-(5-phospho-D-ribitylamino)uracil + NADP(+) = 5-amino-6-(5-phospho-D-ribosylamino)uracil + NADPH + H(+) [RHEA:17845]

Sub-pathway: riboflavin from 2-hydroxy-3-oxobutyl phosphate and 5-amino-6-(D-ribitylamino)uracil
Step 1 of 2: 6,7-dimethyl-8-ribityllumazine synthase (EC 2.5.1.78). Genes: ribH (SAMN05444389_103278, A0A1M7FX16)
  (2S)-2-hydroxy-3-oxobutyl phosphate + 5-amino-6-(D-ribitylamino)uracil = 6,7-dimethyl-8-(1-D-ribityl)lumazine + phosphate + 2 H2O + H(+) [RHEA:26152]
